Eef1a1l2
Organism: Rattus norvegicus (translated from human by orthology)
Identifier: F1M6C2

Regulation collected from pathway and interaction resources:
1. Prkcd acts on Eef1a1l2 [HPRD, HPRD-phos, PhosphoPoint, PhosphoSite, REACH, SIGNOR, Sparser, iPTMnet, phosphoELM; PMID 20068231, 7890750, 95197647, 24487064, 32636937]
2. Eef1g activates Eef1a1l2 [HINT, Wang; PMID 33961781, 35271311]
3. Pask acts on Eef1a1l2 [HPRD, PhosphoSite, SIGNOR, dbPTM, iPTMnet, phosphoELM; PMID 17595531, 24405853]
4. Prkcb (Protein kinase C beta type) activates Eef1a1l2 [HPRD, NetworKIN, PhosphoSite, SIGNOR, phosphoELM; PMID 17570479, 20923971]
5. Xpo5 activates Eef1a1l2 [HPRD, SPIKE, Wang; PMID 12426393, 16189514]
6. Pink1 (Serine/threonine-protein kinase PINK1, mitochondrial) acts on Eef1a1l2 [PhosphoSite; PMID 33354788]
7. Rock2 acts on Eef1a1l2 [HPRD, PhosphoSite, Sparser, iPTMnet, phosphoELM; PMID 29353861]
8. Tgfbr1 inhibits Eef1a1l2 [PhosphoSite, REACH, SIGNOR, Sparser, dbPTM, iPTMnet; PMID 20832312]
9. Tp53 (Cellular tumor antigen p53) activates Eef1a1l2 [SPIKE; PMID 18431400]
10. Signalling regulators without a cited paper, each acts on Eef1a1l2: A0A0G2K8Y1, A6HJQ8, A6IC17, A6IW61, Chuk [PhosphoPoint]; A6J4J4 [SPIKE]; Map3k7 [PhosphoPoint, PhosphoSite]; Prkca, Prkce, Prkcg [HPRD, PhosphoSite, phosphoELM]
11. Signalling regulators without a cited paper, each activates Eef1a1l2: A0A8I5ZWY7, Eef1b2 [Wang]; Elf3 [Cui2007, Wang]
12. Tp53 (Cellular tumor antigen p53) induces transcription of Eef1a1l2 [DoRothEA-reviews, ExTRI, GEREDB, RegNetwork, TRED, DoRothEA confidence A; PMID 23799104, 9269753, 18431400]
13. A0A0G2JSI8 regulates transcription of Eef1a1l2 [HTRIdb; PMID 20610535]
14. E2f4 regulates transcription of Eef1a1l2 [HTRIdb; PMID 17531812]
15. Foxp3 regulates transcription of Eef1a1l2 [HTRIdb; PMID 20554955]
16. Binding partners, no direction known: A0A8I6G5V3 [HINT, IntAct; PMID 17373842, 23260144]; A0A8I6GE99 [HPRD, Lit-BM-17, SPIKE; PMID 16169070, 23414517]; A0A9K3Y7Q5 [HPRD, SPIKE; PMID 16169070]; A6HZ05 [Lit-BM-17, SPIKE; PMID 18000879]; A6I127 [HPRD, SPIKE; PMID 16169070]; A6IBA3 [HPRD, SPIKE; PMID 16169070]; A6J690 [HPRD, SPIKE; PMID 16169070, 16713569]; A6K799 [HPRD, SPIKE; PMID 15231747, 16189514]; A6KIE5 [HPRD, SPIKE; PMID 16169070]; A6KMN5 [HPRD, SPIKE; PMID 16169070]; AC095947.1 [HPRD, SPIKE; PMID 16169070]; Actb [BioGRID, HPRD; PMID 34248858, 11854414]; Arih2 [HPRD, SPIKE; PMID 16169070]; Asap1 [Cui2007, Wang]; Axin1 [HPRD, SPIKE; PMID 16169070]; Btbd2 [HPRD, SPIKE; PMID 16169070]; Cebpb [Cui2007, Wang]; Cks2l1 [HPRD, SPIKE; PMID 16169070]; Cradd [HPRD, SPIKE; PMID 16169070]; Dars1 [HPRD, SPIKE; PMID 7806521, 16189514]; Dynll1 [HPRD, SPIKE; PMID 16169070]; Eef1a1l2 [HPRD, NetPath; PMID 15835887, 9852145]; Eif3f [HPRD, SPIKE; PMID 16169070]; Exosc4 [HPRD, SPIKE; PMID 15231747, 16189514]; Gadd45g [HPRD, Lit-BM-17, SPIKE; PMID 15383276, 21900206, 16713569]; Itsn1 [HPRD, SPIKE; PMID 16169070]; Kif1b [HPRD, SPIKE; PMID 16169070]; LOC120102505 [HPRD, SPIKE; PMID 16169070]; Lamtor1 [HPRD, SPIKE; PMID 16169070]; Mad2l1bp [HPRD, SPIKE; PMID 16169070]
17. Binding partners, no direction known: Maged2 [HPRD, SPIKE; PMID 16169070]; Mllt3 [HPRD, SPIKE; PMID 16169070]; Mnat1 [HPRD, SPIKE; PMID 16169070]; Mrpl42 [HINT, HPRD, SPIKE; PMID 33961781, 16169070]; Mrpl42 [HINT, HPRD, SPIKE; PMID 33961781, 16169070]; Ormdl3 [HPRD, SPIKE; PMID 16169070]; Pafah1b3 [HPRD, SPIKE; PMID 16169070]; Papss1 [HPRD, SPIKE; PMID 16169070]; Pcna [HINT, Lit-BM-17; PMID 20849852]; Pfn2 [HPRD, SPIKE; PMID 16169070]; Phyhip [HPRD, SPIKE; PMID 16169070]; Plaur [HPRD, SPIKE; PMID 16169070]; Pole2 [HPRD, SPIKE; PMID 16169070]; Polr2c [HPRD, SPIKE; PMID 16169070]; Psmd11 [HPRD, SPIKE; PMID 16169070]; Ptpn4 [HPRD, SPIKE; PMID 16169070]; Ptprcap [HPRD, SPIKE; PMID 16169070]; Rab27a [HPRD, SPIKE; PMID 16169070]; Rad23a [DOMINO, SPIKE; PMID 16712842]; Rad23b [DOMINO, SPIKE; PMID 16712842]; Rfc5 [HPRD, SPIKE; PMID 16169070]; Rnf10 [HPRD, SPIKE; PMID 16169070]; Rpa2 [HPRD, Lit-BM-17, SPIKE; PMID 16169070, 24332808]; Rplp1 [HPRD, SPIKE; PMID 16169070]; Sdhaf2 [HPRD, SPIKE; PMID 16169070]; Serpinb9 [HPRD, SPIKE; PMID 16169070]; Serpinb9b [HPRD, SPIKE; PMID 16169070]; Serpinb9d [HPRD, SPIKE; PMID 16169070]; Smad2 [Cui2007, HPRD, SPIKE, Wang; PMID 15231748]; Smad3 [Cui2007, Wang]
18. Binding partners, no direction known: Smad4 [HPRD, SPIKE; PMID 15231748, 16189514]; Ssr1 [HPRD, SPIKE; PMID 16169070]; Stmn2 [HPRD, SPIKE; PMID 16169070]; Sult1e1 [HPRD, SPIKE; PMID 16169070]; Taf9 [HPRD, SPIKE; PMID 16169070, 16713569]; Tgif1 [HPRD, SPIKE; PMID 16169070]; Tmprss3 [HPRD, SPIKE; PMID 16169070]; Tp53bp2 [HPRD, SPIKE; PMID 16169070, 16713569]; Tpt1 [HINT, HPRD, InnateDB; PMID 14623968, 27607350]; Tpt1l3 [HINT, HPRD, InnateDB; PMID 14623968, 27607350]; Trdmt1 [HPRD, SPIKE; PMID 16169070]; Ttll12 [HINT, HuRI, IntAct; PMID 33961781, 32296183]; Ttr [HPRD, SPIKE; PMID 16169070]; Yju2b [HPRD, SPIKE; PMID 16169070]; Ywhaz [HINT, SPIKE; PMID 15161933, 17361185]; Zbtb16 [HPRD, Lit-BM-17, SPIKE; PMID 16828757, 17145710]; Znf24 [HPRD, SPIKE; PMID 16169070]; Zpr1 [BioGRID, Cui2007, HINT, HPRD, NetPath, SPIKE, Wang; PMID 9852145, 33961781, 16189514, 8650580]